Organism: Carpinus fangiana
Source: MapMan bin assignment (PLAZA 5.0)

Genes assigned to this bin (1):
- Cfa004765

MapMan bin: Redox homeostasis > ascorbate-based redox regulation > ascorbate metabolism > L-galactose biosynthesis pathway > L-galactose dehydrogenase (GalDH)
Identifier: 10.5.6.1.7
Parent bin: Redox homeostasis > ascorbate-based redox regulation > ascorbate metabolism > L-galactose biosynthesis pathway
